Organism: Mesobacillus foraminis. Proteins placed by automatic annotation (unreviewed entries).

Sub-pathway: L-tryptophan from chorismate
Step 1 of 5: anthranilate synthase (EC 4.1.3.27). Genes: trpE (EV146_10694, A0A4R2BEJ1)
  chorismate + L-glutamine = anthranilate + pyruvate + L-glutamate + H(+) [RHEA:21732]
Step 2 of 5: anthranilate phosphoribosyltransferase (EC 2.4.2.18). Genes: trpD (EV146_10696, A0A4R2BEN2)
  N-(5-phospho-beta-D-ribosyl)anthranilate + diphosphate = 5-phospho-alpha-D-ribose 1-diphosphate + anthranilate [RHEA:11768]
Step 3 of 5: phosphoribosylanthranilate isomerase (EC 5.3.1.24). Genes: trpF (EV146_10698, A0A4R2BD81)
  N-(5-phospho-beta-D-ribosyl)anthranilate = 1-(2-carboxyphenylamino)-1-deoxy-D-ribulose 5-phosphate [RHEA:21540]
Step 4 of 5: indole-3-glycerol-phosphate synthase (EC 4.1.1.48). Genes: trpC (EV146_10697, A0A4R2BDT6)
  1-(2-carboxyphenylamino)-1-deoxy-D-ribulose 5-phosphate + H(+) = (1S,2R)-1-C-(indol-3-yl)glycerol 3-phosphate + CO2 + H2O [RHEA:23476]
Step 5 of 5: tryptophan synthase (EC 4.2.1.20). Genes: trpB (EV146_10699, A0A4R2BD79), trpA (EV146_106100, A0A4R2BG18), trpB (EV146_10260, A0A4R2BLJ5)
  (1S,2R)-1-C-(indol-3-yl)glycerol 3-phosphate + L-serine = D-glyceraldehyde 3-phosphate + L-tryptophan + H2O [RHEA:10532]

Pathway: L-tryptophan biosynthesis (amino-acid biosynthesis) in Mesobacillus foraminis.
